AURKA: predicted functional interactions
Reactome functional interaction network. Organism: Homo sapiens.

AURKA has a predicted functional interaction (classifier score) with ANLN (0.97), ASPM (0.98), AUNIP (0.93), AURKB (0.97), AURKC (0.95), BARD1 (0.91), BUB1 (0.97), BUB1B (0.96), BUB3 (0.88), CBX3 (0.88), CCNA2 (0.95), CCNB1 (0.96), CCNB2 (0.99), CCND2 (0.89), CCNE1 (0.94), CCNE2 (0.93), CCNF (0.92), CDC20 (0.98), CDC25A (0.95), CDC25C (0.95), CDC6 (0.97), CDC7 (0.91), CDCA2 (0.95), CDCA3 (0.94), CDCA5 (0.97), CDCA8 (0.95), CDK2 (0.97), CDKN1B (0.93), CDT1 (0.90), CENPE (0.97), CENPF (0.96), CEP55 (0.97), CHEK1 (0.93), CHFR (0.93), CKAP2 (0.88), CKS1B (0.91), CKS2 (0.93), CSNK2A1 (0.93), DSN1 (0.91), DTL (0.93), ECT2 (0.93), EPHA2 (0.88), ERCC6L (0.94), ESPL1 (0.91), EXO1 (0.97), EZH2 (0.90), FAM83D (0.90), FBXO5 (0.95), HDAC6 (0.91), HSP90AB1 (0.89), IKBKB (0.88), INCENP (0.95), KIF11 (0.94), KIF14 (0.94), KIF15 (0.96), KIF18B (0.97), KIF20A (0.98), KIF20B (0.88), KIF23 (0.95), KIF2C (0.97), KIF4A (0.97), KIFC1 (0.97), KNL1 (0.89), KNSTRN (0.93), LATS2 (0.88), MAD2L1 (0.97), MAP2K1 (0.89), MAP3K5 (0.88), MAPK3 (0.89), MAPRE2 (0.89), MAPRE3 (0.89), MCM2 (0.92), MELK (0.97), MYBL2 (0.97), MYCN (0.92), NCAPD2 (0.94), NCAPG (0.99), NCAPG2 (0.92), NCAPH (0.96), NDC80 (0.98), NEDD9 (0.91), NEK9 (0.92), NFKB1 (0.88), NONO (0.90), NPM1 (0.89), NSD2 (0.88), NUF2 (0.98), NUSAP1 (0.95), OIP5 (0.93), PBK (0.93), PCNA (0.89), PDGFRA (0.88), PDS5B (0.90), PEAK1 (0.89), PKMYT1 (0.94), PLK2 (0.88), PLK3 (0.92), POC1A (0.88), PPP1CA (0.90), PPP1CB (0.89), PPP1CC (0.91), PRC1 (0.97), PSRC1 (0.93), PTTG1 (0.97), RACGAP1 (0.97), RAD51 (0.95), RAD51AP1 (0.94), RAD54L (0.94), RELA (0.91), RPS3 (0.89), RPS3A (0.89), SGO1 (0.93), SGO2 (0.91), SKA1 (0.95), SKA3 (0.95), SMC2 (0.92), SPAG5 (0.98), SPC25 (0.96), SPDL1 (0.88), SRPK1 (0.91), STIL (0.94), STK11 (0.89), STMN1 (0.93), TIMELESS (0.95), TLK1 (0.89), TLK2 (0.89), TRAIP (0.89), TRIM28 (0.89), TRIP13 (0.96), TTK (0.98), TUBA1C (0.91), USP10 (0.89), USP44 (0.89), VRK1 (0.91), WDHD1 (0.94), WDR62 (0.94), YY1 (0.91), ZWILCH (0.89), ZWINT (0.96).